L-lysine biosynthesis via DAP pathway in Desulfonatronum thiosulfatophilum

Class: Amino-acid biosynthesis. Proteins placed by automatic annotation (unreviewed entries).

Sub-pathway: (S)-tetrahydrodipicolinate from L-aspartate
Step 1 of 4: aspartate kinase (EC 2.7.2.4). Genes: SAMN05660653_01445 (A0A1G6CAR8), SAMN05660653_02069 (A0A1G6DD11)
  L-aspartate + ATP = 4-phospho-L-aspartate + ADP [RHEA:23776]
Step 2 of 4: aspartate-semialdehyde dehydrogenase (EC 1.2.1.11). Genes: asd (SAMN05660653_02272, A0A1G6DNW3)
  L-aspartate 4-semialdehyde + phosphate + NADP(+) = 4-phospho-L-aspartate + NADPH + H(+) [RHEA:24284]
Step 3 of 4: 4-hydroxy-tetrahydrodipicolinate synthase (EC 4.3.3.7). Genes: dapA (SAMN05660653_01109, A0A1G6BQ85)
  L-aspartate 4-semialdehyde + pyruvate = (2S,4S)-4-hydroxy-2,3,4,5-tetrahydrodipicolinate + H2O + H(+) [RHEA:34171]
Step 4 of 4: 4-hydroxy-tetrahydrodipicolinate reductase (EC 1.17.1.8). Genes: dapB (SAMN05660653_00007, A0A1G5ZZU6)
  (S)-2,3,4,5-tetrahydrodipicolinate + NAD(+) + H2O = (2S,4S)-4-hydroxy-2,3,4,5-tetrahydrodipicolinate + NADH + H(+) [RHEA:35323]
  (S)-2,3,4,5-tetrahydrodipicolinate + NADP(+) + H2O = (2S,4S)-4-hydroxy-2,3,4,5-tetrahydrodipicolinate + NADPH + H(+) [RHEA:35331]

Sub-pathway: LL-2,6-diaminopimelate from (S)-tetrahydrodipicolinate (aminotransferase route)
Step 1 of 1: LL-diaminopimelate aminotransferase (EC 2.6.1.83). Genes: SAMN05660653_01548 (A0A1G6CIB1)
  (2S,6S)-2,6-diaminopimelate + 2-oxoglutarate = (S)-2,3,4,5-tetrahydrodipicolinate + L-glutamate + H2O + H(+) [RHEA:23988]

Sub-pathway: DL-2,6-diaminopimelate from LL-2,6-diaminopimelate
Step 1 of 1: diaminopimelate epimerase (EC 5.1.1.7). Genes: dapF (SAMN05660653_01110, A0A1G6BQ55)
  (2S,6S)-2,6-diaminopimelate = meso-2,6-diaminopimelate [RHEA:15393]

Sub-pathway: L-lysine from DL-2,6-diaminopimelate
Step 1 of 1: diaminopimelate decarboxylase (EC 4.1.1.20). Genes: lysA (SAMN05660653_01559, A0A1G6CJ27)
  meso-2,6-diaminopimelate + H(+) = L-lysine + CO2 [RHEA:15101]
